A KEGG organism pathway
Organism: Boleophthalmus pectinirostris (great blue-spotted mudskipper) (Eukaryotes > Animals > Fishes > other Teleostei)
Projected from a reference pathway through KEGG orthologs, so not all of it need apply to this organism.

[Reaction sequence 1]
1) Pantothenate => D-4'-Phosphopantothenate. ATP + Pantothenate <=> ADP + D-4'-Phosphopantothenate (R03018, EC 2.7.1.33). Catalysed by type II pantothenate kinase: pank1a (110157048), pank2 (110157336), 110174491.
2) D-4'-Phosphopantothenate => (R)-4'-Phosphopantothenoyl-L-cysteine. ATP + D-4'-Phosphopantothenate + L-Cysteine <=> AMP + Diphosphate + (R)-4'-Phosphopantothenoyl-L-cysteine (R04230, EC 6.3.2.51). Catalysed by phosphopantothenate---cysteine ligase (ATP): ppcs (110168650).
3) (R)-4'-Phosphopantothenoyl-L-cysteine => Pantetheine 4'-phosphate. (R)-4'-Phosphopantothenoyl-L-cysteine <=> Pantetheine 4'-phosphate + CO2 (R03269, EC 4.1.1.36). Catalysed by phosphopantothenoylcysteine decarboxylase: ppcdc (110163818).
4) Pantetheine 4'-phosphate <=> Dephospho-CoA. ATP + Pantetheine 4'-phosphate <=> Diphosphate + Dephospho-CoA (R03035, EC 2.7.7.3). Catalysed by phosphopantetheine adenylyltransferase / dephospho-CoA kinase: coasy (110154307).
5) Dephospho-CoA => CoA. ATP + Dephospho-CoA <=> ADP + CoA (R00130, EC 2.7.1.24). Catalysed by dephospho-CoA kinase: dcakd (110154315); phosphopantetheine adenylyltransferase / dephospho-CoA kinase: coasy.

[Reaction sequence 2]
1) Uracil <=> 5,6-Dihydrouracil. 5,6-Dihydrouracil + NADP+ <=> Uracil + NADPH + H+ (R00978, EC 1.3.1.2). Catalysed by dihydropyrimidine dehydrogenase (NADP+): dpydb (110170438).
2) 5,6-Dihydrouracil => 3-Ureidopropionate. 5,6-Dihydrouracil + H2O <=> 3-Ureidopropionate (R02269, EC 3.5.2.2). Catalysed by dihydropyrimidinase: dpys (110171532).
3) 3-Ureidopropionate => beta-Alanine. 3-Ureidopropionate + H2O <=> beta-Alanine + CO2 + Ammonia (R00905, EC 3.5.1.6). Catalysed by beta-ureidopropionase: upb1 (110163365).
4) New starting compound: Thymine => (R)-5,6-Dihydrothymine. (R)-5,6-Dihydrothymine + NADP+ <=> Thymine + NADPH + H+ (R01415, EC 1.3.1.2). Catalysed by dihydropyrimidine dehydrogenase (NADP+): dpydb.
5) (R)-5,6-Dihydrothymine => (R)-3-Ureidoisobutyrate. (R)-5,6-Dihydrothymine + H2O <=> (R)-3-Ureidoisobutyrate (R03055, EC 3.5.2.2). Catalysed by dihydropyrimidinase: dpys.
6) (R)-3-Ureidoisobutyrate => (R)-3-Amino-2-methylpropanoate. (R)-3-Ureidoisobutyrate + H2O <=> (R)-3-Amino-2-methylpropanoate + CO2 + Ammonia (R04666, EC 3.5.1.6). Catalysed by beta-ureidopropionase: upb1.

[Further reactions]
L-Valine <=> 3-Methyl-2-oxobutanoic acid. L-Valine + 2-Oxoglutarate <=> 3-Methyl-2-oxobutanoic acid + L-Glutamate (R01214, EC 2.6.1.42). Catalysed by branched-chain amino acid aminotransferase: bcat2 (110159996).
L-Aspartate => beta-Alanine. L-Aspartate <=> beta-Alanine + CO2 (R00489, EC 4.1.1.11). Catalysed by sulfinoalanine decarboxylase / aspartate 1-decarboxylase: csad (110164552), gadl1 (110171523).
3-Aminopropanal => beta-Alanine. 3-Aminopropanal + NAD+ + H2O <=> beta-Alanine + NADH + H+ (R00904, EC 1.2.1.3). Catalysed by aldehyde dehydrogenase (NAD+): aldh3a2b (110155877), aldh2 (110162751), 110171358, aldh16a1 (110172480).
Pantetheine 4'-phosphate <=> Dephospho-CoA. Dephospho-CoA + H2O <=> Pantetheine 4'-phosphate + AMP (R03036, EC 3.6.1.9). Catalysed by ectonucleotide pyrophosphatase/phosphodiesterase family member 1/3: 110156490, enpp1 (110159103).
CoA + Apo-[acyl-carrier protein] => Acyl-carrier protein + Adenosine 3',5'-bisphosphate. CoA + Apo-[acyl-carrier protein] <=> Adenosine 3',5'-bisphosphate + Acyl-carrier protein (R01625, EC 2.7.8.-). Catalysed by 4'-phosphopantetheinyl transferase: aasdhppt (110174360).
Pantetheine => Pantetheine 4'-phosphate. ATP + Pantetheine <=> ADP + Pantetheine 4'-phosphate (R02971, EC 2.7.1.33). Catalysed by type II pantothenate kinase: pank1a, pank2, 110174491.
N-((R)-Pantothenoyl)-L-cysteine => (R)-4'-Phosphopantothenoyl-L-cysteine. ATP + N-((R)-Pantothenoyl)-L-cysteine <=> ADP + (R)-4'-Phosphopantothenoyl-L-cysteine (R04391, EC 2.7.1.33). Catalysed by type II pantothenate kinase: pank1a, pank2, 110174491.

Name of this pathway: Pantothenate and CoA biosynthesis - Boleophthalmus pectinirostris (great blue-spotted mudskipper)
KEGG pathway bpec00770
Class: Metabolism > Metabolism of cofactors and vitamins

[Modules complete in this genome]
Pyrimidine degradation, uracil => beta-alanine, thymine => 3-aminoisobutanoate (M00046)
Coenzyme A biosynthesis, pantothenate => CoA (M00120)
